Cds1
Organism: Rattus norvegicus (translated from human by orthology)
Evidence: text mining, prediction, high-throughput screens or automatic expansion of pathway diagrams; not curated as such by hand
Identifier: O35052
Protein name: Phosphatidate cytidylyltransferase 1

Text-mined or predicted regulation:
1. Transcription factors without a cited paper, each regulates transcription of Cds1: A0A8I5ZMQ8, Egr1, Tfap2c [PAZAR, DoRothEA confidence D]; Brf2 [ReMap, DoRothEA confidence D]; Foxa1 [ARACNe-GTEx, JASPAR, PAZAR, DoRothEA confidence B]